# beta-Alanine metabolism - Natronomonas halophila
KEGG pathway nho00410
Organism: Natronomonas halophila (Prokaryotes > Archaea > Methanobacteriota > Natronomonas)
The steps and any description are KEGG's general ones. This genome's genes are matched to them by orthology.
Only part of this genome's gene assignments is listed here.
Class: Metabolism > Metabolism of other amino acids

Reactions
Propanoyl-CoA <=> Propenoyl-CoA. Electron-transferring flavoprotein + Propanoyl-CoA <=> Reduced electron-transferring flavoprotein + Propenoyl-CoA (R04432, EC 1.3.8.1). Catalysed by butyryl-CoA dehydrogenase: HWV23_00740, HWV23_03765.
beta-Alanine <=> 3-Oxopropanoate. beta-Alanine + 2-Oxoglutarate <=> 3-Oxopropanoate + L-Glutamate (R00908, EC 2.6.1.19). Catalysed by 4-aminobutyrate aminotransferase: HWV23_00905.
L-Aspartate => beta-Alanine. L-Aspartate <=> beta-Alanine + CO2 (R00489, EC 4.1.1.11). Catalysed by tyrosine decarboxylase / aspartate 1-decarboxylase: mfnA (HWV23_12190).
3-Aminopropanal => beta-Alanine. 3-Aminopropanal + NAD+ + H2O <=> beta-Alanine + NADH + H+ (R00904, EC 1.2.1.3). Catalysed by aldehyde dehydrogenase (NAD+): HWV23_05675, HWV23_07265, HWV23_12660.
4-Aminobutyraldehyde => 4-Aminobutanoate. 4-Aminobutyraldehyde + NAD+ + H2O <=> 4-Aminobutanoate + NADH + H+ (R02549, EC 1.2.1.3). Catalysed by aldehyde dehydrogenase (NAD+): HWV23_05675, HWV23_07265, HWV23_12660.
